# Benzoxazinoid biosynthesis - Oryza glaberrima (African rice)
KEGG pathway ogl00402
Organism: Oryza glaberrima (African rice) (Eukaryotes > Plants > Monocots > Grass family)
The steps and any description are KEGG's general ones. This genome's genes are matched to them by orthology.
Class: Metabolism > Biosynthesis of other secondary metabolites

[Reactions]
- Indoleglycerol phosphate => Indole. Indoleglycerol phosphate <=> Indole + D-Glyceraldehyde 3-phosphate (R02340, EC 4.1.2.8). Catalysed by indole-3-glycerol-phosphate lyase: 127768122, 127768123, 127768124.
- DIBOA => DIBOA-glucoside. UDP-glucose + DIBOA <=> UDP + DIBOA-glucoside (R07426, EC 2.4.1.202). Catalysed by UDP-glucosyltransferase BX8/BX9: 127754441, 127766058, 127780103.
